Phosphatidylglycerol biosynthesis in Bacillus swezeyi

Class: Phospholipid metabolism. Proteins placed by automatic annotation (unreviewed entries).

Sub-pathway: phosphatidylglycerol from CDP-diacylglycerol
Step 1 of 2: CDP-diacylglycerol--glycerol-3-phosphate 1-phosphatidyltransferase (EC 2.7.8.5). Genes: BW143_05490 (A0A1R1QTQ2)
  a CDP-1,2-diacyl-sn-glycerol + sn-glycerol 3-phosphate = a 1,2-diacyl-sn-glycero-3-phospho-(1'-sn-glycero-3'-phosphate) + CMP + H(+) [RHEA:12593]
